A KEGG organism pathway
Organism: Yamadazyma tenuis (Eukaryotes > Fungi > Ascomycetes > Pichiomycetes)
Derived from the reference map by orthology, which does not show that the pathway is active here.

Reaction sequence 1
1) Pyruvate => (S)-2-Acetolactate. (S)-2-Acetolactate + CO2 <=> 2 Pyruvate (R00226, EC 2.2.1.6). Catalysed by acetolactate synthase I/II/III large subunit: ILV2 (18248247); acetolactate synthase I/III small subunit: ILV6 (18246752).
2) (S)-2-Acetolactate <=> 3-Hydroxy-3-methyl-2-oxobutanoic acid (R05071, EC 1.1.1.86). Catalysed by ketol-acid reductoisomerase: ILV5 (18247942).
3) 3-Hydroxy-3-methyl-2-oxobutanoic acid <=> (R)-2,3-Dihydroxy-3-methylbutanoate. (R)-2,3-Dihydroxy-3-methylbutanoate + NADP+ <=> 3-Hydroxy-3-methyl-2-oxobutanoic acid + NADPH + H+ (R04440, EC 1.1.1.86). Catalysed by ketol-acid reductoisomerase: ILV5.
* Alternative to steps 2-3: (S)-2-Acetolactate => (R)-2,3-Dihydroxy-3-methylbutanoate. (R)-2,3-Dihydroxy-3-methylbutanoate + NADP+ <=> (S)-2-Acetolactate + NADPH + H+ (R04439, EC 1.1.1.86). Catalysed by ketol-acid reductoisomerase: ILV5.
4) (R)-2,3-Dihydroxy-3-methylbutanoate => 3-Methyl-2-oxobutanoic acid. (R)-2,3-Dihydroxy-3-methylbutanoate <=> 3-Methyl-2-oxobutanoic acid + H2O (R04441, EC 4.2.1.9). Catalysed by dihydroxy-acid dehydratase: ILV3 (18247235).
5) 3-Methyl-2-oxobutanoic acid => L-Valine. L-Valine + 2-Oxoglutarate <=> 3-Methyl-2-oxobutanoic acid + L-Glutamate (R01214, EC 2.6.1.42). Catalysed by branched-chain amino acid aminotransferase: BAT21 (18247834).
6) New starting compound: 2-Oxobutanoate => (S)-2-Aceto-2-hydroxybutanoate. Pyruvate + 2-Oxobutanoate <=> (S)-2-Aceto-2-hydroxybutanoate + CO2 (R08648, EC 2.2.1.6). Catalysed by acetolactate synthase I/II/III large subunit: ILV2; acetolactate synthase I/III small subunit: ILV6.
7) (S)-2-Aceto-2-hydroxybutanoate <=> (R)-3-Hydroxy-3-methyl-2-oxopentanoate (R05069, EC 1.1.1.86). Catalysed by ketol-acid reductoisomerase: ILV5.
8) (R)-3-Hydroxy-3-methyl-2-oxopentanoate <=> (R)-2,3-Dihydroxy-3-methylpentanoate. (R)-2,3-Dihydroxy-3-methylpentanoate + NADP+ <=> (R)-3-Hydroxy-3-methyl-2-oxopentanoate + NADPH + H+ (R05068, EC 1.1.1.86). Catalysed by ketol-acid reductoisomerase: ILV5.
9) (R)-2,3-Dihydroxy-3-methylpentanoate => (S)-3-Methyl-2-oxopentanoic acid. (R)-2,3-Dihydroxy-3-methylpentanoate <=> (S)-3-Methyl-2-oxopentanoic acid + H2O (R05070, EC 4.2.1.9). Catalysed by dihydroxy-acid dehydratase: ILV3.
10) (S)-3-Methyl-2-oxopentanoic acid => L-Isoleucine. L-Isoleucine + 2-Oxoglutarate <=> (S)-3-Methyl-2-oxopentanoic acid + L-Glutamate (R02199, EC 2.6.1.42). Catalysed by branched-chain amino acid aminotransferase: BAT21.

Reaction sequence 2
1) 3-Methyl-2-oxobutanoic acid + Acetyl-CoA => alpha-Isopropylmalate. alpha-Isopropylmalate + CoA <=> Acetyl-CoA + 3-Methyl-2-oxobutanoic acid + H2O (R01213, EC 2.3.3.13). Catalysed by 2-isopropylmalate synthase: LEU4 (18245905), LEU42 (18246893).
2) alpha-Isopropylmalate <=> (2R,3S)-3-Isopropylmalate. alpha-Isopropylmalate <=> 2-Isopropylmaleate + H2O (R03968, EC 4.2.1.33). Catalysed by 3-isopropylmalate dehydratase: LEU1 (18250352). Then: (2R,3S)-3-Isopropylmalate <=> 2-Isopropylmaleate + H2O (R04001, EC 4.2.1.33). Catalysed by 3-isopropylmalate dehydratase: LEU1.
3) (2R,3S)-3-Isopropylmalate => 4-Methyl-2-oxopentanoate. (2R,3S)-3-Isopropylmalate + NAD+ <=> (2S)-2-Isopropyl-3-oxosuccinate + NADH + H+ (R04426, EC 1.1.1.85). Catalysed by 3-isopropylmalate dehydrogenase: LEU2 (18250617). Then: 4-Methyl-2-oxopentanoate + CO2 <=> (2S)-2-Isopropyl-3-oxosuccinate (R01652). Non-enzymatic.

Further reactions
* L-Threonine => 2-Oxobutanoate. L-Threonine <=> 2-Oxobutanoate + Ammonia (R00996, EC 4.3.1.19). Catalysed by threonine dehydratase: ILV1 (18246306); L-serine/L-threonine ammonia-lyase: CHA1 (18250615).
* D-erythro-3-Methylmalate => 2-Oxobutanoate. 2-Oxobutanoate + CO2 + NADH + H+ <=> D-erythro-3-Methylmalate + NAD+ (R00994, EC 1.1.1.85). Catalysed by 3-isopropylmalate dehydrogenase: LEU2.
* L-Leucine <=> 4-Methyl-2-oxopentanoate. L-Leucine + 2-Oxoglutarate <=> 4-Methyl-2-oxopentanoate + L-Glutamate (R01090, EC 2.6.1.42). Catalysed by branched-chain amino acid aminotransferase: BAT21.

Name of this pathway: Valine, leucine and isoleucine biosynthesis - Yamadazyma tenuis
KEGG pathway cten00290
Class: Metabolism > Amino acid metabolism

Modules complete in this genome
* Valine/isoleucine biosynthesis, pyruvate => valine / 2-oxobutanoate => isoleucine (M00019)
* Isoleucine biosynthesis, threonine => 2-oxobutanoate => isoleucine (M00570)
* Leucine biosynthesis, 2-oxoisovalerate => 2-oxoisocaproate (M00432)
